MapMan bin: RNA processing > pre-mRNA splicing > spliceosome-associated non-snRNP factor activities > splicing factor (SCL28/30/33)
Species: Phyllostachys edulis
Database: MapMan bin assignment (PLAZA 5.0)
Identifier: 16.2.6.2
Parent bin: RNA processing > pre-mRNA splicing > spliceosome-associated non-snRNP factor activities

Genes assigned to this bin (6):
PH02Gene36474 PH02Gene11805 PH02Gene17933 PH02Gene07735 PH02Gene47684 PH02Gene40050
